Organism: Spirodela polyrhiza
Source: MapMan bin assignment (PLAZA 5.0)

Genes assigned to this bin (1):
- Spipo2G0094500

MapMan bin: Chromatin organisation > post-translational histone modification > histone lysine methylation > COMPASS histone trimethylation complex > component RBL
Identifier: 12.3.3.1.2
Parent bin: Chromatin organisation > post-translational histone modification > histone lysine methylation > COMPASS histone trimethylation complex
